A KEGG organism pathway
Organism: Paenibacillus tianjinensis (Prokaryotes > Bacteria > Bacilli > Paenibacillus)
The steps and any description are KEGG's general ones. This genome's genes are matched to them by orthology.

Genes:
- eno (JRJ22_00930): phosphopyruvate hydratase [K01689; EC 4.2.1.11]
- pnp (JRJ22_16455): polyribonucleotide nucleotidyltransferase [K00962; EC 2.7.7.8]
- JRJ22_16300: DEAD/DEAH box helicase [K11927; EC 5.6.2.7]
- rnr (JRJ22_00940): ribonuclease R [K12573; EC 3.1.13.1]
- JRJ22_09380: DEAD/DEAH box helicase [K05592; EC 5.6.2.7]
- JRJ22_09705: DEAD/DEAH box helicase [K05592; EC 5.6.2.7]
- JRJ22_27380: DEAD/DEAH box helicase [K05592; EC 5.6.2.7]
- recQ (JRJ22_05560): DNA helicase RecQ [K03654; EC 5.6.2.4]
- rho (JRJ22_00610): transcription termination factor Rho [K03628]
- rny (JRJ22_16325): ribonuclease Y [K18682; EC 3.1.-.-]
- JRJ22_12925: ribonuclease J [K12574; EC 3.1.-.-]
- JRJ22_16410: ribonuclease J [K12574; EC 3.1.-.-]
- pfkA (JRJ22_09675): 6-phosphofructokinase [K00850; EC 2.7.1.11]
- dnaK (JRJ22_22285): molecular chaperone DnaK [K04043]
- groL (JRJ22_04350): chaperonin GroEL [K04077; EC 5.6.1.7]
- hfq (JRJ22_11260): RNA chaperone Hfq [K03666]
- hfq (JRJ22_15560): RNA chaperone Hfq [K03666]
- ppk1 (JRJ22_14770): polyphosphate kinase 1 [K00937; EC 2.7.4.1]

The pathway described above: RNA degradation - Paenibacillus tianjinensis
KEGG pathway ptj03018
Class: Genetic Information Processing > Folding, sorting and degradation
